# Endometrial cancer - Bos mutus (wild yak)
KEGG pathway bom05213
Organism: Bos mutus (wild yak) (Eukaryotes > Animals > Mammals > Artiodactyla)
The steps and any description are KEGG's general ones. This genome's genes are matched to them by orthology.
Class: Human Diseases > Cancer: specific types

Endometrial cancer (EC) is the most common gynaecological malignancy and the fourth most common malignancy in women in the developed world after breast, colorectal and lung cancer. Two types of endometrial carcinoma are distinguished with respect to biology and clinical course. Type-I carcinoma is related to hyperestrogenism by association with endometrial hyperplasia, frequent expression of estrogen and progesterone receptors and younger age, whereas type-II carcinoma is unrelated to estrogen, associated with atrophic endometrium, frequent lack of estrogen and progesterone receptors and older age. The morphologic differences in these cancers are mirrored in their molecular genetic profile with type I showing defects in DNA-mismatch repair and mutations in PTEN, K-ras, and beta-catenin, and type II showing aneuploidy, p53 mutations, and her2/neu amplification.

Interactions and regulation (reference wiring, genes placed by orthology):
* Key: -> activation, -| inhibition, => induced expression, =| repressed expression, --- binding, -+- dissociation, ..> indirect effect, -/- lost interaction, ... state change.
* PTEN -/- Phosphatidylinositol-3,4,5-trisphosphate
* EGF -> EGFR
* EGFR -> PIK3CD group (PIK3CD, PIK3CA, PIK3CB, PIK3R1, PIK3R3, PIK3R2); GRB2
* GRB2 -> SOS2/SOS1
* SOS2/SOS1 -> HRAS group (HRAS, KRAS, NRAS, 102278591 [HRAS])
* HRAS group -> BRAF/RAF1/ARAF
* BRAF/RAF1/ARAF -> MAP2K1/MAP2K2 (phosphorylation)
* MAP2K1/MAP2K2 -> MAPK3/MAPK1 (phosphorylation)
* MAPK3/MAPK1 -> ELK1 (phosphorylation)
* PIK3CD group is linked to PDPK1 and ILK via Phosphatidylinositol-3,4,5-trisphosphate
* ILK -> AKT3/AKT2/AKT1 (phosphorylation)
* AKT3/AKT2/AKT1 -| CASP9; BAD; FOXO3 (phosphorylation)
* PDPK1 -> AKT3/AKT2/AKT1 (phosphorylation)
* KRAS -> BRAF/RAF1/ARAF
* the complex of AXIN1/AXIN2 + GSK3B + APC/APC2 -/- CTNNB1
* CTNNB1 -> TCF7 group (TCF7, TCF7L1, TCF7L2, LEF1)
* TCF7 group => MYC; CCND1
* TP53 -/- CDKN1A; GADD45B/GADD45G/GADD45A; BAX; BAK1; DDB2; POLK

Genes:
* PIK3CD (102274461): phosphatidylinositol 4,5-bisphosphate 3-kinase catalytic subunit delta isoform isoform X1 [K00922; EC 2.7.1.153]
* PIK3CA (102274553): phosphatidylinositol 4,5-bisphosphate 3-kinase catalytic subunit alpha isoform [K00922; EC 2.7.1.153]
* PIK3CB (102277548): phosphatidylinositol 4,5-bisphosphate 3-kinase catalytic subunit beta isoform [K00922; EC 2.7.1.153]
* PTEN (102268478): phosphatidylinositol 3,4,5-trisphosphate 3-phosphatase and dual-specificity protein phosphatase PTEN [K01110; EC 3.1.3.16, 3.1.3.48, 3.1.3.67]
* APC (102272116): APC, WNT signaling pathway regulator [K02085]
* APC2 (102282143): APC2, WNT signaling pathway regulator [K02085]
* CTNNB1 (102275011): catenin beta 1 [K02105]
* AXIN1 (102267637): axin 1 [K02157]
* BAD (102275975): bcl2-associated agonist of cell death [K02158]
* BAX (102279740): apoptosis regulator BAX isoform X1 [K02159]
* TCF7 (102266633): transcription factor 7 (T-cell specific, HMG-box) [K02620]
* PIK3R1 (102266922): phosphatidylinositol 3-kinase regulatory subunit alpha isoform X1 [K02649]
* PIK3R3 (102280296): phosphatidylinositol 3-kinase regulatory subunit gamma isoform X1 [K02649]
* PIK3R2 (102286868): phosphatidylinositol 3-kinase regulatory subunit beta [K02649]
* HRAS (102277011): GTPase HRas isoform X1 [K02833]
* 102278591: GTPase HRas [K02833]
* GSK3B (102275260): glycogen synthase kinase-3 beta isoform X1 [K03083; EC 2.7.11.26]
* SOS2 (102277585): son of sevenless homolog 2 [K03099]
* SOS1 (102286943): son of sevenless homolog 1 isoform X1 [K03099]
* POLK (102269608): DNA polymerase kappa isoform X1 [K03511; EC 2.7.7.7]
* EGF (102285914): LOW QUALITY PROTEIN: pro-epidermal growth factor [K04357]
* EGFR (102269868): epidermal growth factor receptor isoform X1 [K04361; EC 2.7.10.1]
* GRB2 (102286241): growth factor receptor-bound protein 2 [K04364]
* BRAF (102278631): serine/threonine-protein kinase B-raf isoform X1 [K04365; EC 2.7.11.1]
* RAF1 (102288216): RAF proto-oncogene serine/threonine-protein kinase isoform X1 [K04366; EC 2.7.11.1]
* MAP2K1 (102280670): dual specificity mitogen-activated protein kinase kinase 1 isoform X1 [K04368; EC 2.7.12.2]
* MAP2K2 (102271710): dual specificity mitogen-activated protein kinase kinase 2 isoform X2 [K04369; EC 2.7.12.2]
* MAPK3 (102272368): mitogen-activated protein kinase 3 [K04371; EC 2.7.11.24]
* MAPK1 (102284931): mitogen-activated protein kinase 1 [K04371; EC 2.7.11.24]
* ELK1 (102286114): ETS domain-containing protein Elk-1 isoform X1 [K04375]
* MYC (102274304): LOW QUALITY PROTEIN: myc proto-oncogene protein [K04377]
* AXIN2 (102278168): axin 2 [K04385]
* CASP9 (102268660): caspase-9 isoform X1 [K04399; EC 3.4.22.62]
* GADD45B (102266978): growth arrest and DNA damage-inducible protein GADD45 beta [K04402]
* GADD45G (102276116): growth arrest and DNA damage-inducible protein GADD45 gamma [K04402]
* GADD45A (102288000): growth arrest and DNA damage-inducible protein GADD45 alpha [K04402]
* TP53 (102272370): cellular tumor antigen p53 [K04451]
* AKT3 (102265427): RAC-gamma serine/threonine-protein kinase isoform X1 [K04456; EC 2.7.11.1]
* AKT2 (102275199): AKT serine/threonine kinase 2 [K04456; EC 2.7.11.1]
* AKT1 (102283212): RAC-alpha serine/threonine-protein kinase [K04456; EC 2.7.11.1]
* TCF7L1 (102281039): transcription factor 7 like 1 [K04490]
* TCF7L2 (102272230): transcription factor 7 like 2 [K04491]
* LEF1 (102266946): lymphoid enhancer binding factor 1 [K04492]
* CCND1 (102270546): G1/S-specific cyclin-D1 [K04503]
* ERBB2 (102267975): receptor tyrosine-protein kinase erbB-2 [K05083; EC 2.7.10.1]
* CDH1 (102284702): cadherin 1 [K05689]
* CTNNA3 (102275069): catenin alpha-3 [K05691]
* CTNNA1 (102275999): catenin alpha 1 [K05691]
* CTNNA2 (102276724): catenin alpha 2 [K05691]
* ILK (102280066): integrin linked kinase [K06272; EC 2.7.11.1]
* PDPK1 (102264327): 3-phosphoinositide-dependent protein kinase 1 [K06276; EC 2.7.11.1]
* CDKN1A (102268672): cyclin-dependent kinase inhibitor 1 [K06625]
* KRAS (102286500): GTPase KRas isoform X1 [K07827]
* NRAS (102269203): GTPase NRas [K07828]
* MLH1 (102287479): DNA mismatch repair protein MLH1 [K08734]
* ARAF (102285079): serine/threonine-protein kinase A-Raf isoform X2 [K08845; EC 2.7.11.1]
* FOXO3 (102287014): forkhead box protein O3 isoform X1 [K09408]
* DDB2 (102272760): DNA damage-binding protein 2 isoform X1 [K10140]
* BAK1 (102266544): bcl-2 homologous antagonist/killer [K14021]
